Regulon: LOC105170820 targets
Species: Sesamum indicum
Database: PlantRegMap
Method: promoter motif matches that lie in conserved elements or pass the FunTFBS conservation filter

Targets with a motif in a conserved element (4):
LOC105163572, LOC105164338, LOC105179738, petN
